2-deoxy-D-ribose 1-phosphate degradation in Clostridium oryzae

Class: Carbohydrate degradation. Proteins placed by automatic annotation (unreviewed entries).

Sub-pathway: D-glyceraldehyde 3-phosphate and acetaldehyde from 2-deoxy-alpha-D-ribose 1-phosphate
Step 2 of 2: deoxyribose-phosphate aldolase (EC 4.1.2.4). Genes: deoC1 (CLORY_28010, A0A1V4IKD2)
  2-deoxy-D-ribose 5-phosphate = D-glyceraldehyde 3-phosphate + acetaldehyde [RHEA:12821]
